Transport in Micrococcus terreus CGMCC 1 7054
Subsystem of EMBL GEMs Micrococcus terreus CGMCC 1 7054, a genome-scale metabolic model of Micrococcus terreus CGMCC 1 7054. It holds 54 reactions and 41 genes.
The model file names no subsystems; reactions are grouped by the subsystem or pathway that their identifiers have in BiGG, VMH, KEGG or MetaCyc, so a group may be only a fragment of its pathway.

- H+ [extracellular space] + 2-Phosphoglycolate [extracellular space] <-> 2-Phosphoglycolate [cytosol] + H+ [cytosol]. 2 Phosphoglycolate transport inout via proton symport, no gene assigned.
- Acetyl-cystine-bimane [cytosol] <-> Acetyl-cystine-bimane [extracellular space]. ACYSBMNt, no gene assigned.
- L-Arabinose [extracellular space] + H+ [extracellular space] <-> L-Arabinose [cytosol] + H+ [cytosol]. L-arabinose transport via proton symport, encoded by WP_091699477.1.
- L-Asparagine [extracellular space] + H+ [extracellular space] <-> L-Asparagine [cytosol] + H+ [cytosol]. L asparagine reversible transport via proton symport, no gene assigned.
- Bimane [cytosol] <-> Bimane [extracellular space]. BMNt, no gene assigned.
- ATP [cytosol] + Cadmium [cytosol] + H2O [cytosol] -> ADP [cytosol] + H+ [cytosol] + Phosphate [cytosol] + Cadmium [extracellular space]. Cadmium transport out via ABC system (EC 3.6.3.46), encoded by WP_068398428.1 or WP_091697152.1 or WP_091697513.1.
- Cadmium [cytosol] + H+ [extracellular space] + Potassium [extracellular space] -> H+ [cytosol] + Potassium [cytosol] + Cadmium [extracellular space]. Cadminum transport out via antiport, encoded by WP_091696767.1.
- ATP [cytosol] + H2O [cytosol] + Choline [extracellular space] -> ADP [cytosol] + Choline [cytosol] + H+ [cytosol] + Phosphate [cytosol]. Choline transport via ABC system, encoded by WP_091697287.1 and WP_091697290.1 and WP_091697292.1 and WP_091697294.1.
- H+ [cytosol] + 2 Chloride [extracellular space] <-> 2 Chloride [cytosol] + H+ [extracellular space]. Chloride transport via proton antiport (2:1) (periplasm), no gene assigned.
- Co2+ [cytosol] <-> Co2+ [extracellular space]. Cobalt (Co+2) transport via diffusion (extracellular to cytoplasm), encoded by WP_091698863.1.
- ATP [cytosol] + H2O [cytosol] + L-Carnitine [extracellular space] -> ADP [cytosol] + L-Carnitine [cytosol] + H+ [cytosol] + Phosphate [cytosol]. L-carnitine transport via ABC system, encoded by WP_091697287.1 and WP_091697290.1 and WP_091697292.1 and WP_091697294.1.
- Cys-Gly [extracellular space] + H+ [extracellular space] -> Cys-Gly [cytosol] + H+ [cytosol]. Cys Gly transport in via symport, no gene assigned.
- Cytidine [extracellular space] + H+ [extracellular space] -> Cytidine [cytosol] + H+ [cytosol]. Cytidine transport in via proton symport, no gene assigned.
- H+ [extracellular space] + Diacetyl [cytosol] -> H+ [cytosol] + Diacetyl [extracellular space]. Diacetyl transport out via proton antiport, no gene assigned.
- D-Alanine [extracellular space] + H+ [extracellular space] <-> D-Alanine [cytosol] + H+ [cytosol]. D-alanine transport via proton symport, encoded by WP_091695026.1 or WP_091695647.1.
- H+ [extracellular space] + D-Serine [extracellular space] <-> H+ [cytosol] + D-Serine [cytosol]. D-serine transport via proton symport, encoded by WP_091695026.1.
- Formate [cytosol] + H+ [extracellular space] -> H+ [cytosol] + Formate [extracellular space]. Formate transport out via proton antiport, no gene assigned.
- Fumarate [extracellular space] + H+ [extracellular space] <-> Fumarate [cytosol] + H+ [cytosol]. Fumarate reversible transport via symport, encoded by WP_091696736.1 or WP_091697760.1.
- D-Galacturonate [extracellular space] + H+ [extracellular space] <-> D-Galacturonate [cytosol] + H+ [cytosol]. D-galacturonate transport via proton symport, reversible, encoded by WP_091696043.1.
- ATP [cytosol] + H2O [cytosol] + D-Glucose [extracellular space] -> ADP [cytosol] + D-Glucose [cytosol] + H+ [cytosol] + Phosphate [cytosol]. D-glucose transport via ABC system (EC 3.6.3.17), encoded by WP_091697232.1 and WP_091697235.1 and WP_091697510.1.
- D-Gluconate [extracellular space] + H+ [extracellular space] <-> D-Gluconate [cytosol] + H+ [cytosol]. D-gluconate transport via proton symport, reversible, no gene assigned.
- D-Glucuronate [extracellular space] + H+ [extracellular space] <-> D-Glucuronate [cytosol] + H+ [cytosol]. D-glucuronate transport via proton symport, reversible, encoded by WP_091696043.1.
- L-Glutamate [extracellular space] + H+ [extracellular space] <-> L-Glutamate [cytosol] + H+ [cytosol]. L glutamate transport via proton symport  reversible, encoded by WP_091693067.1.
- L-Glutamate [extracellular space] + Sodium [extracellular space] -> L-Glutamate [cytosol] + Sodium [cytosol]. Na+/glutamate symport, encoded by WP_091693067.1.
- ATP [cytosol] + H2O [cytosol] + Glycine betaine [extracellular space] -> ADP [cytosol] + Glycine betaine [cytosol] + H+ [cytosol] + Phosphate [cytosol]. Glycine betaine transport via ABC system, encoded by WP_091697287.1 and WP_091697290.1 and WP_091697292.1 and WP_091697294.1.
- Glycine betaine [extracellular space] + H+ [extracellular space] <-> Glycine betaine [cytosol] + H+ [cytosol]. Glycine betaine transport via proton symport, reversible, encoded by WP_091695862.1 or WP_091697041.1 or WP_091698874.1.
- Phosphate [cytosol] + Glycerol 3-phosphate [extracellular space] -> Glycerol 3-phosphate [cytosol] + Phosphate [extracellular space]. Glycerol-3-phosphate : phosphate antiporter, no gene assigned.
- H+ [periplasm] + Hexadecanoate (n-C16:0) [periplasm] -> H+ [cytosol] + Hexadecanoate (n-C16:0) [cytosol]. Hexadecanoate transport via proton symport, encoded by WP_091698907.1.
- ATP [cytosol] + H2O [cytosol] + Hexanesulfonate [extracellular space] -> ADP [cytosol] + H+ [cytosol] + Phosphate [cytosol] + Hexanesulfonate [cytosol]. Hexanesulfonate transport via ABC system, no gene assigned.
- Hg2+ [extracellular space] <-> Hg2+ [cytosol]. Mercury transport, encoded by WP_091693048.1.
- H+ [extracellular space] + L-Histidine [extracellular space] <-> H+ [cytosol] + L-Histidine [cytosol]. L histidine reversible transport via proton symport, encoded by WP_091696585.1.
- H+ [extracellular space] + 4-Hydroxyphenylacetate [extracellular space] <-> H+ [cytosol] + 4-Hydroxyphenylacetate [cytosol]. Ydroxyphenylacetate transport in via proton symporter, no gene assigned.
- H+ [extracellular space] + L-Malate [extracellular space] <-> H+ [cytosol] + L-Malate [cytosol]. L malate reversible transport via proton symport, encoded by WP_091696736.1 or WP_091697760.1.
- ATP [cytosol] + H2O [cytosol] + Maltose [extracellular space] -> ADP [cytosol] + H+ [cytosol] + Maltose [cytosol] + Phosphate [cytosol]. Maltose transport via ABC system (EC 3.6.3.19), encoded by WP_091697232.1 and WP_091697235.1 and WP_091697510.1.
- ATP [cytosol] + H2O [cytosol] + Maltoheptaose [extracellular space] -> ADP [cytosol] + H+ [cytosol] + Maltoheptaose [cytosol] + Phosphate [cytosol]. MALTHPabc, encoded by WP_091697232.1 and WP_091697235.1 and WP_091697510.1.
- ATP [cytosol] + H2O [cytosol] + L-Methionine [extracellular space] -> ADP [cytosol] + H+ [cytosol] + L-Methionine [cytosol] + Phosphate [cytosol]. L-methionine transport via ABC system, encoded by WP_091693468.1 and WP_091693939.1 and WP_091697887.1.
- Magnesium [extracellular space] -> Magnesium [cytosol]. Magnesium transport in/out via permease (no H+), encoded by WP_091693366.1 or WP_091697275.1 or WP_091698863.1.
- H+ [extracellular space] + Mn2+ [extracellular space] -> H+ [cytosol] + Mn2+ [cytosol]. Manganese transport in via proton symport, encoded by WP_091696815.1.
- H+ [periplasm] + Undecaprenyl diphosphate galactose-rhamnose-mannose-abequose-acetyl [cytosol] -> H+ [cytosol] + Undecaprenyl diphosphate galactose-rhamnose-mannose-abequose-acetyl [periplasm]. O-antigen unit (O5) translocase, no gene assigned.
- Undecaprenyl diphosphate galactose-rhamnose-mannose-abequose-acetyl [periplasm] -> Undecaprenyl diphosphate galactose-rhamnose-mannose-abequose-acetyl [extracellular space]. O-antigen unit (O5) translocase, no gene assigned.
- ATP [cytosol] + H2O [cytosol] + Phosphate [extracellular space] -> ADP [cytosol] + H+ [cytosol] + 2 Phosphate [cytosol]. Phosphate transport via ABC system (EC 3.6.3.27), encoded by WP_091698717.1.
- ATP [cytosol] + H2O [cytosol] + L-Proline [extracellular space] -> ADP [cytosol] + H+ [cytosol] + Phosphate [cytosol] + L-Proline [cytosol]. L-proline transport via ABC system, encoded by WP_091697287.1 and WP_091697290.1 and WP_091697292.1 and WP_091697294.1.
- ATP [cytosol] + H2O [cytosol] + D-Ribose [extracellular space] -> ADP [cytosol] + H+ [cytosol] + Phosphate [cytosol] + D-Ribose [cytosol]. D-ribose transport via ABC system (EC 3.6.3.17), encoded by WP_091697232.1 and WP_091697235.1 and WP_091697510.1.
- H+ [extracellular space] + Shikimate [extracellular space] <-> H+ [cytosol] + Shikimate [cytosol]. SKMt2, encoded by WP_091697822.1.
- H+ [extracellular space] + Sulfate [extracellular space] -> H+ [cytosol] + Sulfate [cytosol]. Sulfate transport in via proton symport, encoded by WP_091698333.1.
- ATP [cytosol] + H2O [cytosol] + Spermidine [extracellular space] -> ADP [cytosol] + H+ [cytosol] + Phosphate [cytosol] + Spermidine [cytosol]. Spermidine transport via ABC system (EC 3.6.3.31), no gene assigned.
- H+ [extracellular space] + Thymidine [extracellular space] -> H+ [cytosol] + Thymidine [cytosol]. Thymidine transport in via proton symport, no gene assigned.
- H+ [extracellular space] + Thymine [extracellular space] <-> H+ [cytosol] + Thymine [cytosol]. Thymine transport inout via proton symport, no gene assigned.
- H+ [extracellular space] + L-Threonine [extracellular space] <-> H+ [cytosol] + L-Threonine [cytosol]. L threonine reversible transport via proton symport, encoded by WP_091697406.1.
- ATP [cytosol] + H2O [cytosol] + Trehalose [extracellular space] -> ADP [cytosol] + H+ [cytosol] + Phosphate [cytosol] + Trehalose [cytosol]. Trehalose  transport via ABC system, encoded by WP_091697232.1 and WP_091697235.1 and WP_091697510.1.
- H+ [extracellular space] + Uracil [extracellular space] -> H+ [cytosol] + Uracil [cytosol]. Uracil transport in via proton symport, encoded by WP_091698845.1.
- Zinc [cytosol] + H+ [extracellular space] + Potassium [extracellular space] -> H+ [cytosol] + Potassium [cytosol] + Zinc [extracellular space]. Zinc transport out via antiport, encoded by WP_091696767.1.
- ATP [cytosol] + H2O [cytosol] + Cu2+ [extracellular space] -> ADP [cytosol] + Cu2+ [cytosol] + H+ [cytosol] + Phosphate [cytosol]. Copper transport via ABC system (EC 3.6.3.4), encoded by WP_091698331.1.
- ATP [cytosol] + Cu2+ [cytosol] + H2O [cytosol] -> ADP [cytosol] + H+ [cytosol] + Phosphate [cytosol] + Cu2+ [extracellular space]. Copper export via ATPase (EC 3.6.3.4), encoded by WP_091693045.1 or WP_091697106.1 or WP_091697476.1 or WP_091698331.1 or WP_091699670.1.